# Cell cycle organisation > DNA replication > elongation > DNA polymerase alpha complex

Organism: Setaria italica
Source: MapMan bin assignment (PLAZA 5.0)

Cell cycle organisation > DNA replication > elongation > DNA polymerase alpha complex > catalytic component POLA1 (1):
Seita.5G394500

Cell cycle organisation > DNA replication > elongation > DNA polymerase alpha complex > replication fork tethering component POLA2 (1):
Seita.3G086800

Cell cycle organisation > DNA replication > elongation > DNA polymerase alpha complex > primase component POLA3 (1):
- Seita.7G073600

Cell cycle organisation > DNA replication > elongation > DNA polymerase alpha complex > primase component POLA4 (3):
Seita.7G035100, Seita.3G273400, Seita.9G104200

Identifier: 13.2.3.1
Parent bin: Cell cycle organisation > DNA replication > elongation
Child terms with annotated genes: Cell cycle organisation > DNA replication > elongation > DNA polymerase alpha complex > catalytic component POLA1 (1); Cell cycle organisation > DNA replication > elongation > DNA polymerase alpha complex > replication fork tethering component POLA2 (1); Cell cycle organisation > DNA replication > elongation > DNA polymerase alpha complex > primase component POLA3 (1); Cell cycle organisation > DNA replication > elongation > DNA polymerase alpha complex > primase component POLA4 (3)
